Pathway: D-Amino acid metabolism - Erysipelothrix enhydrae
KEGG pathway eeh00470
Organism: Erysipelothrix enhydrae (Prokaryotes > Bacteria > other Bacillota > Erysipelothrix)
The steps and any description are KEGG's general ones. This genome's genes are matched to them by orthology.
Only part of this genome's gene assignments is listed here.
Class: Metabolism > Metabolism of other amino acids

## Reactions
L-Alanine <=> D-Alanine (R00401, EC 5.1.1.1). Catalysed by alanine racemase: alr (LLS04_03620), alr (LLS04_06410).
D-Glutamate => UDP-N-acetylmuramoyl-L-alanyl-D-glutamate. ATP + UDP-N-acetylmuramoyl-L-alanine + D-Glutamate <=> ADP + Orthophosphate + UDP-N-acetylmuramoyl-L-alanyl-D-glutamate (R02783, EC 6.3.2.9). Catalysed by UDP-N-acetylmuramoylalanine--D-glutamate ligase: murD (LLS04_06020).
L-Glutamate <=> D-Glutamate (R00260, EC 5.1.1.3). Catalysed by glutamate racemase: murI (LLS04_00280).
